Organism: Capronia epimyces CBS 606.96. Proteins placed by automatic annotation (unreviewed entries).

Sub-pathway: alpha-D-mannose 1-phosphate from D-fructose 6-phosphate
Step 1 of 2: mannose-6-phosphate isomerase (EC 5.3.1.8). Genes: A1O3_00727 (W9YH01), A1O3_06432 (W9YK24)
  D-mannose 6-phosphate = D-fructose 6-phosphate [RHEA:12356]
Step 2 of 2: phosphomannomutase (EC 5.4.2.8). Genes: A1O3_08516 (W9XNW5), A1O3_06546 (W9Y0G5)
  alpha-D-mannose 1-phosphate = D-mannose 6-phosphate [RHEA:11140]

Sub-pathway: GDP-alpha-D-mannose from alpha-D-mannose 1-phosphate (GTP route)
Step 1 of 1: mannose-1-phosphate guanylyltransferase (EC 2.7.7.13). Genes: A1O3_10242 (W9Y3P2)
  alpha-D-mannose 1-phosphate + GTP + H(+) = GDP-alpha-D-mannose + diphosphate [RHEA:15229]

Pathway: GDP-alpha-D-mannose biosynthesis (nucleotide-sugar biosynthesis) in Capronia epimyces CBS 606.96.
